Organism: Acinetobacter vivianii. Proteins placed by automatic annotation (unreviewed entries).

Sub-pathway: 2-oxobutanoate from L-threonine
Step 1 of 1: threonine ammonia-lyase (EC 4.3.1.19). Genes: ilvA (F892_01925, U3H178)
  L-threonine = 2-oxobutanoate + NH4(+) [RHEA:22108]

Sub-pathway: L-isoleucine from 2-oxobutanoate
Step 1 of 4: acetolactate synthase (EC 2.2.1.6). Genes: F892_00157 (N9Q9H0), F892_00158 (U3H1W3)
  2 pyruvate + H(+) = (2S)-2-acetolactate + CO2 [RHEA:25249]
Step 2 of 4: ketol-acid reductoisomerase (NADP(+)) (EC 1.1.1.86); ketol-acid reductoisomerase [NAD(P)(+)] (EC 1.1.1.383). Genes: ilvC (F892_00156, N9Q0Y7)
  (2R)-2,3-dihydroxy-3-methylbutanoate + NADP(+) = (2S)-2-acetolactate + NADPH + H(+) [RHEA:22068]
  (2R,3R)-2,3-dihydroxy-3-methylpentanoate + NADP(+) = (S)-2-ethyl-2-hydroxy-3-oxobutanoate + NADPH + H(+) [RHEA:13493]
Step 3 of 4: dihydroxy-acid dehydratase (EC 4.2.1.9). Genes: ilvD (F892_03718, N9PZC6)
  (2R,3R)-2,3-dihydroxy-3-methylpentanoate = (S)-3-methyl-2-oxopentanoate + H2O [RHEA:27694]
  (2R)-2,3-dihydroxy-3-methylbutanoate = 3-methyl-2-oxobutanoate + H2O [RHEA:24809]
Step 4 of 4: branched-chain-amino-acid transaminase (EC 2.6.1.42). Genes: ilvE (F892_03153, N8V1W7)
  L-leucine + 2-oxoglutarate = 4-methyl-2-oxopentanoate + L-glutamate [RHEA:18321]
  L-valine + 2-oxoglutarate = 3-methyl-2-oxobutanoate + L-glutamate [RHEA:24813]
  L-isoleucine + 2-oxoglutarate = (S)-3-methyl-2-oxopentanoate + L-glutamate [RHEA:24801]

Pathway: L-isoleucine biosynthesis (amino-acid biosynthesis) in Acinetobacter vivianii.
